MapMan bin: RNA processing > mRNA silencing > transacting siRNA pathway > endoribonuclease (DCL4)
Species: Miscanthus sinensis
Database: MapMan bin assignment (PLAZA 5.0)
Identifier: 16.9.1.3
Parent bin: RNA processing > mRNA silencing > transacting siRNA pathway

Genes assigned to this bin (2):
- Misin12G144700
- MisinT580200
